# Two-component system - Mycobacterium lepromatosis
KEGG pathway mlm02020
Organism: Mycobacterium lepromatosis (Prokaryotes > Bacteria > Actinomycetota > Mycobacterium)
Projected from a reference pathway through KEGG orthologs, so not all of it need apply to this organism.
Class: Environmental Information Processing > Signal transduction

[Interactions and regulation (reference wiring, genes placed by orthology)]
* Orthophosphate is linked to senX3 (relation type not given).
* senX3 activates regX3 by phosphorylation.
* regX3 induces expression of pstS and senX3.
* mprB activates mprA by phosphorylation.
* mprA induces expression of pepD.
* Oxygen is linked to prrB (relation type not given).
* prrB activates prrA by phosphorylation.
* mtrB activates mtrA by phosphorylation.
* mtrA induces expression of dnaA.

[Genes]
* senX3 (MLPF_0421): sensor histidine kinase [K07768; EC 2.7.13.3]
* regX3 (MLPF_0422): DNA-binding response regulator [K07776]
* pstS (MLPF_2959): phosphate ABC transporter substrate-binding protein PstS [K02040]
* pstS (MLPF_3119): phosphate-binding protein [K02040]
* MLPF_1481: serine protease [K04771; EC 3.4.21.107]
* ctaA (MLPF_0803): heme A synthase [K02259; EC 1.17.99.9]
* mprB (MLPF_0250): two-component sensor histidine kinase [K07653; EC 2.7.13.3]
* mprA (MLPF_0249): DNA-binding response regulator [K07669]
* pepD (MLPF_0251): serine protease [K08372; EC 3.4.21.-]
* mtrB (MLPF_1210): two-component sensor histidine kinase [K07654; EC 2.7.13.3]
* mtrA (MLPF_1209): DNA-binding response regulator [K07670]
* dnaA (MLPF_0001): chromosome replication initiator DnaA [K02313]
* prrB (MLPF_3076): two-component sensor histidine kinase [K07655; EC 2.7.13.3]
* prrA (MLPF_3077): DNA-binding response regulator [K07671]
* glnA (MLPF_0895): type I glutamate--ammonia ligase [K01915; EC 6.3.1.2]
* glnA (MLPF_1391): type I glutamate--ammonia ligase [K01915; EC 6.3.1.2]
* fadA4 (MLPF_1583): acetyl-CoA acetyltransferase [K00626; EC 2.3.1.9]
* fadA (MLPF_3023): acetyl-CoA acetyltransferase [K00626; EC 2.3.1.9]
* crp (MLPF_2618): cAMP receptor protein [K10914]
* MLPF_0908: protein-tyrosine-phosphatase [K25307; EC 3.1.3.48]
